beta-Lactam resistance - Methylacidimicrobium sp. AP8
KEGG pathway meap01501
Organism: Methylacidimicrobium sp. AP8 (Prokaryotes > Bacteria > Verrucomicrobiota > Methylacidimicrobium)
Derived from the reference map by orthology, which does not show that the pathway is active here.
Class: Human Diseases > Drug resistance: antimicrobial

The beta-lactam antibiotics are the most widely used group of antibiotics, which exert their effect by interfering with the structural crosslinking of peptidoglycans in bacterial cell walls. Over the past decades, a rapid increase in the number of beta-lactam-resistant clinical isolates is observed. Bacterial resistance to beta-lactam antibiotics can be achieved by any of the following strategies: producing inactivating enzymes called beta-lactamases, altering the beta-lactam targets of penicillin-binding proteins (PBPs), reducing transport of beta-lactams into the periplasmic space via changes in porins, and using the mechanisms for exclusion of beta-lactams by way of efflux pumps. Resistance may result from intrinsic properties of organisms, through gene mutations, and through plasmid- and transposon-specified genes.

## Interactions and regulation (reference wiring, genes placed by orthology)
  beta-Lactam antibiotics inhibits ftsI, MTHMO_0600 [ftsI] and MTHMO_0543 [tolC]/MTHMO_0616 [tolC]/MTHMO_0617 [tolC].
  beta-Lactam antibiotics indirectly activates oppA/oppB/oppC.
  oppA/oppB/oppC indirectly activates MTHMO_2114 [nagZ].

## Genes
  MTHMO_2114: Beta-N-acetylhexosaminidase [K01207; EC 3.2.1.52]
  oppA (MTHMO_1138): ABC-type oligopeptide transport system, periplasmic component [K15580]
  oppB (MTHMO_1137): oligopeptide transporter subunit; membrane component of ABC superfamily [K15581]
  oppC (MTHMO_1136): oligopeptide transporter subunit; membrane component of ABC superfamily [K15582]
  MTHMO_0543: Membrane protein [K12340]
  MTHMO_0616: Membrane protein [K12340]
  MTHMO_0617: Membrane protein [K12340]
  ftsI (MTHMO_1866): Beta-lactamase [K05515; EC 3.4.16.4]
  MTHMO_0600: Cell division protein FtsI [K03587; EC 3.4.16.4]
